L-threonine degradation via oxydo-reductase pathway in Agrococcus carbonis

Class: Amino-acid degradation. Proteins placed by automatic annotation (unreviewed entries).

Sub-pathway: glycine from L-threonine
Step 2 of 2: glycine C-acetyltransferase (EC 2.3.1.29). Genes: kbl (SAMN04489719_1152, A0A1H1N282)
  glycine + acetyl-CoA = (2S)-2-amino-3-oxobutanoate + CoA [RHEA:20736]
